XMP biosynthesis via de novo pathway in Streptomyces kaniharaensis

Class: Purine metabolism. Proteins placed by automatic annotation (unreviewed entries).

Sub-pathway: XMP from IMP
Step 1 of 1: IMP dehydrogenase (EC 1.1.1.205). Genes: guaB (F7Q99_10135, A0A6N7KQL9)
  IMP + NAD(+) + H2O = XMP + NADH + H(+) [RHEA:11708]
